Organism: Acinetobacter silvestris. Proteins placed by automatic annotation (unreviewed entries).

Sub-pathway: dimethylallyl diphosphate from (2E)-4-hydroxy-3-methylbutenyl diphosphate
Step 1 of 1: 4-hydroxy-3-methylbut-2-enyl diphosphate reductase (EC 1.17.7.4). Genes: ispH (B9T28_00440, A0A1Y3CLV1)
  isopentenyl diphosphate + 2 oxidized [2Fe-2S]-[ferredoxin] + H2O = (2E)-4-hydroxy-3-methylbut-2-enyl diphosphate + 2 reduced [2Fe-2S]-[ferredoxin] + 2 H(+) [RHEA:24488]
  dimethylallyl diphosphate + 2 oxidized [2Fe-2S]-[ferredoxin] + H2O = (2E)-4-hydroxy-3-methylbut-2-enyl diphosphate + 2 reduced [2Fe-2S]-[ferredoxin] + 2 H(+) [RHEA:24825]

Pathway: dimethylallyl diphosphate biosynthesis (isoprenoid biosynthesis) in Acinetobacter silvestris.
